Alginate biosynthesis in Halocynthiibacter styelae

Class: Glycan biosynthesis. Proteins placed by automatic annotation (unreviewed entries).

Other members. Genes: H1D41_12850 (A0A8J7IJW2), H1D41_12855 (A0A8J7LLF6)
